Organism: Eragrostis curvula
Source: MapMan bin assignment (PLAZA 5.0)

Serine O-alpha-galactosyltransferase (1):
EJB05_18045

Beta-1,2-arabinosyltransferase (2):
EJB05_06001, EJB05_11514

Beta-1,3-arabinofuranosyltransferase (2):
EJB05_05843, EJB05_50577

MapMan bin: Cell wall organisation > cell wall proteins > hydroxyproline-rich glycoprotein activities > extensin activities > extensin glycosylation
Identifier: 21.4.1.3.3
Parent bin: Cell wall organisation > cell wall proteins > hydroxyproline-rich glycoprotein activities > extensin activities
Child terms with annotated genes: Cell wall organisation > cell wall proteins > hydroxyproline-rich glycoprotein activities > extensin activities > extensin glycosylation > extensin serine O-alpha-galactosyltransferase (1); Cell wall organisation > cell wall proteins > hydroxyproline-rich glycoprotein activities > extensin activities > extensin glycosylation > extensin beta-1,2-arabinosyltransferase (2); Cell wall organisation > cell wall proteins > hydroxyproline-rich glycoprotein activities > extensin activities > extensin glycosylation > extensin beta-1,3-arabinofuranosyltransferase (XEG113) (2)
